Ubiquinone biosynthesis in Rhadina sibilatrix

Class: Cofactor biosynthesis. Proteins placed by automatic annotation (unreviewed entries).

Member: 4-hydroxybenzoate polyprenyltransferase (EC 2.5.1.39). Genes: Ubiad1 (RHASIB_R07056, A0A7L2N8B0)
  all-trans-decaprenyl diphosphate + 4-hydroxybenzoate = 4-hydroxy-3-(all-trans-decaprenyl)benzoate + diphosphate [RHEA:44564]
  menadiol + (2E,6E,10E)-geranylgeranyl diphosphate = menaquinol-4 + diphosphate [RHEA:74083]
Other members. Genes: Coq8a (RHASIB_R01692, A0A7L2MQ77), Coq9 (RHASIB_R13326, A0A7L2N386)
